# Tp6g30800 targets

Organism: Thellungiella parvula
Source: PlantRegMap
Method: promoter motif matches that lie in conserved elements or pass the FunTFBS conservation filter

Targets with a functional binding site (FunTFBS) (12):
Tp1g08730, Tp1g12740, Tp1g27370, Tp2g16930, Tp3g13620, Tp3g19380, Tp3g22230, Tp5g02900, Tp5g24380, Tp5g30810, Tp5g34480, Tp6g27180

Targets with a motif in a conserved element (40):
Tp4g15240, Tp2g21680, Tp6g26040, Tp5g09370, Tp4g02420, Tp1g24720, Tp2g13100, Tp6g33980, Tp3g10680, Tp3g17430, Tp1g36810, Tp2g22220, Tp1g21020, Tp5g31910, Tp3g20210, Tp2g04260, Tp5g26650, Tp5g07940, Tp5g13390, Tp5g04250, Tp7g25560, Tp2g25430, Tp4g14600, Tp7g21490, Tp2g07620,
Tp2g19700, Tp1g24460, Tp7g24940, Tp6g40800, Tp1g08340, Tp4g24820, Tp3g32910, Tp3g01280, Tp5g33100, Tp6g25480, Tp7g01920, Tp2g09610, Tp6g18890, Tp5g28270, Tp4g17700
